ATP biosynthesis

Organism: Oryza rufipogon
Source: OrufipogonCyc enzyme list, placed on PMN pathways by enzyme name (computationally predicted pathway/genome database)

Reaction steps:
1. ADP [in] + phosphate [in] + 4 H+ [out] <=> ATP [in] + H2O [in] + 3 H+ [in] (EC 7.1.2.2; ATPSYN-RXN; location: inner membrane (sensu Gram-negative Bacteria))
   enzyme: ATP synthase, encoded by ORUFI04G02040, ORUFI04G05830, ORUFI10G05940, ORUFI06G21500, ORUFI02G30780, ORUFI06G24390, ORUFI06G25390, ORUFI01G05400, ORUFI02G34310, ORUFI01G08400, ORUFI02G39470, ORUFI04G25840, ORUFI04G28750, ORUFI12G06850, ORUFI04G29960, ORUFI12G11150, ORUFI12G15450, ORUFI01G28120, ORUFI07G18730, ORUFI01G29880, ORUFI05G21720, ORUFI08G08880, ORUFI05G26870, ORUFI03G31490, ORUFI06G01240, ORUFI02G05810, ORUFI09G02870, ORUFI09G03100, ORUFI09G03110

Genes (29): ORUFI04G02040, ORUFI04G05830, ORUFI10G05940, ORUFI06G21500, ORUFI02G30780, ORUFI06G24390, ORUFI06G25390, ORUFI01G05400, ORUFI02G34310, ORUFI01G08400, ORUFI02G39470, ORUFI04G25840, ORUFI04G28750, ORUFI12G06850, ORUFI04G29960, ORUFI12G11150, ORUFI12G15450, ORUFI01G28120, ORUFI07G18730, ORUFI01G29880, ORUFI05G21720, ORUFI08G08880, ORUFI05G26870, ORUFI03G31490, ORUFI06G01240, ORUFI02G05810, ORUFI09G02870, ORUFI09G03100, ORUFI09G03110

Identifier: PWY-7980
Pathway class: Generation of Precursor Metabolites and Energy
Linked pathways: ATP -> adenosine deoxyribonucleotides de novo biosynthesis II; ADP -> adenosine ribonucleotides de novo biosynthesis
Evidence in the reference record: experimental
